Organism: Dokdonella immobilis. Proteins placed by automatic annotation (unreviewed entries).

Member: glucose-1-phosphate adenylyltransferase (EC 2.7.7.27). Genes: glgC (SAMN05216289_12445, A0A1I4ZCG0)
  alpha-D-glucose 1-phosphate + ATP + H(+) = ADP-alpha-D-glucose + diphosphate [RHEA:12120]
Member: starch synthase (EC 2.4.1.21). Genes: glgA (SAMN05216289_12443, A0A1I4ZB76)
  [(1->4)-alpha-D-glucosyl](n) + ADP-alpha-D-glucose = [(1->4)-alpha-D-glucosyl](n+1) + ADP + H(+) [RHEA:18189]
Other members. Genes: glgB (SAMN05216289_12444, A0A1I4ZBJ1)

Pathway: glycogen biosynthesis (glycan biosynthesis) in Dokdonella immobilis.
